Organism: Entomoplasma freundtii BARC 318, genome GCF_002804205.1 (Mycoplasmota); 30 of 33 orthologous groups of one pathway present.

- RplA, Ribosomal protein L1 (COG0081): EFREU_RS03530 (WP_100609771.1, 235 aa)
- RplB, Ribosomal protein L2 (COG0090): EFREU_RS00665 (WP_100609122.1, 279 aa)
- RplC, Ribosomal protein L3 (COG0087): EFREU_RS00650 (WP_100609119.1, 227 aa)
- RplD, Ribosomal protein L4 (COG0088): EFREU_RS00655 (WP_100609120.1, 208 aa)
- RplE, Ribosomal protein L5 (COG0094): EFREU_RS00710 (WP_100609131.1, 180 aa)
- RplF, Ribosomal protein L6P/L9E (COG0097): EFREU_RS00725 (WP_100609134.1, 182 aa)
- RplI, Ribosomal protein L9 (COG0359): EFREU_RS03595 (WP_100609784.1, 147 aa)
- RplJ, Ribosomal protein L10 (COG0244): EFREU_RS03495 (WP_100609764.1, 165 aa)
- RplK, Ribosomal protein L11 (COG0080): EFREU_RS03535 (WP_100609772.1, 140 aa)
- RplL, Ribosomal protein L7/L12 (COG0222): EFREU_RS03490 (WP_100609763.1, 121 aa)
- RplM, Ribosomal protein L13 (COG0102): EFREU_RS02995 (WP_100609652.1, 150 aa)
- RplN, Ribosomal protein L14 (COG0093): EFREU_RS00700 (WP_100609129.1, 122 aa)
- RplO, Ribosomal protein L15 (COG0200): EFREU_RS00740 (WP_100609136.1, 145 aa)
- RplP, Ribosomal protein L16/L10AE (COG0197): EFREU_RS00685 (WP_100609126.1, 139 aa)
- RplQ, Ribosomal protein L17 (COG0203): EFREU_RS02945 (WP_100609639.1, 119 aa)
- RplR, Ribosomal protein L18 (COG0256): EFREU_RS00730 (WP_100609135.1, 116 aa)
- RplS, Ribosomal protein L19 (COG0335): EFREU_RS02025 (WP_100609376.1, 133 aa)
- RplU, Ribosomal protein L21 (COG0261): EFREU_RS02770 (WP_100609584.1, 99 aa)
- RplV, Ribosomal protein L22 (COG0091): EFREU_RS00675 (WP_100609124.1, 112 aa)
- RplW, Ribosomal protein L23 (COG0089): EFREU_RS00660 (WP_100609121.1, 101 aa)
- RplX, Ribosomal protein L24 (COG0198): EFREU_RS00705 (WP_100609130.1, 105 aa)
- RpmA, Ribosomal protein L27 (COG0211): EFREU_RS02760 (WP_100609580.1, 98 aa)
- RpmB, Ribosomal protein L28 (COG0227): EFREU_RS01190 (WP_100609209.1, 65 aa)
- RpmC, Ribosomal protein L29 (COG0255): EFREU_RS00690 (WP_100609127.1, 133 aa)
- RpmE, Ribosomal protein L31 (COG0254): EFREU_RS00425 (WP_100609076.1, 93 aa)
- RpmF, Ribosomal protein L32 (COG0333): EFREU_RS02575 (WP_100609538.1, 57 aa)
- RpmG, Ribosomal protein L33 (COG0267): EFREU_RS02455 (WP_100609508.1, 47 aa), EFREU_RS03555 (WP_100609776.1, 52 aa)
- RpmH, Ribosomal protein L34 (COG0230): EFREU_RS03715 (WP_025363633.1, 44 aa)
- RpmI, Ribosomal protein L35 (COG0291): EFREU_RS01350 (WP_100609239.1, 64 aa)
- RpmJ, Ribosomal protein L36 (COG0257): EFREU_RS02925 (WP_024863770.1, 37 aa)
Not found in this genome: RplT (COG0292), RplY (COG1825), RpmD (COG1841)

Pathway or system: Ribosome 50S subunit.
